# Novobiocin biosynthesis - Squalius cephalus (European chub)
KEGG pathway scep00401
Organism: Squalius cephalus (European chub)
The steps and any description are KEGG's general ones. This genome's genes are matched to them by orthology.
Only part of this genome's gene assignments is listed here.
Class: Metabolism > Biosynthesis of other secondary metabolites

[Reactions]
  L-Tyrosine <=> 3-(4-Hydroxyphenyl)pyruvate. L-Tyrosine + 2-Oxoglutarate <=> 3-(4-Hydroxyphenyl)pyruvate + L-Glutamate (R00734, EC 2.6.1.5). Catalysed by tyrosine aminotransferase: tat (307159975).
